L-cysteine biosynthesis in Blastomonas ursincola

Class: Amino-acid biosynthesis. Proteins placed by automatic annotation (unreviewed entries).

Sub-pathway: L-cysteine from L-serine
Step 2 of 2: cysteine synthase (EC 2.5.1.47). Genes: cysK (FG486_11180, A0A7V8U8Y5)
  O-acetyl-L-serine + hydrogen sulfide = L-cysteine + acetate [RHEA:14829]
